Organism: Trifolium pratense
Source: MapMan bin assignment (PLAZA 5.0)

Genes assigned to this bin (1):
- TPR.G32192

MapMan bin: Coenzyme metabolism > iron-sulfur cluster assembly machinery > cytosolic CIA system > transfer phase > assembly factor (NAR1)
Identifier: 7.11.3.2.4
Parent bin: Coenzyme metabolism > iron-sulfur cluster assembly machinery > cytosolic CIA system > transfer phase
